# C5-Branched dibasic acid metabolism - Staphylococcus warneri
KEGG pathway swa00660
Organism: Staphylococcus warneri (Prokaryotes > Bacteria > Bacilli > Staphylococcus)
The steps and any description are KEGG's general ones. This genome's genes are matched to them by orthology.
Class: Metabolism > Carbohydrate metabolism

Isoleucine biosynthesis, pyruvate => 2-oxobutanoate (module M00535, partly present):
Step 1: Pyruvate => (R)-2-Methylmalate. Reaction R07399. No gene is listed for this step.
Step 2: (R)-2-Methylmalate <=> 2-Methylmaleate. (R)-2-Methylmalate <=> 2-Methylmaleate + H2O (R03896, EC 4.2.1.35). Catalysed by 3-isopropylmalate/(R)-2-methylmalate dehydratase large subunit: A284_04145; 3-isopropylmalate/(R)-2-methylmalate dehydratase small subunit: leuD (A284_04140).
Step 3: 2-Methylmaleate <=> D-erythro-3-Methylmalate. 2-Methylmaleate + H2O <=> D-erythro-3-Methylmalate (R03898, EC 4.2.1.35). Catalysed by 3-isopropylmalate/(R)-2-methylmalate dehydratase large subunit: A284_04145; 3-isopropylmalate/(R)-2-methylmalate dehydratase small subunit: leuD.
Step 4: D-erythro-3-Methylmalate <=> 2-Oxobutanoate. 2-Oxobutanoate + CO2 + NADH + H+ <=> D-erythro-3-Methylmalate + NAD+ (R00994, EC 1.1.1.85). Catalysed by 3-isopropylmalate dehydrogenase: A284_04150.

Further reactions:
  Pyruvate => (S)-2-Acetolactate. (S)-2-Acetolactate + CO2 <=> 2 Pyruvate (R00226, EC 2.2.1.6). Catalysed by acetolactate synthase I/II/III large subunit: A284_01505, A284_04170; acetolactate synthase I/III small subunit: A284_04165.
  (S)-2-Acetolactate => (R)-Acetoin. (S)-2-Acetolactate <=> (R)-Acetoin + CO2 (R02948, EC 4.1.1.5). Catalysed by acetolactate decarboxylase: A284_01510.
  Itaconate <=> Itaconyl-CoA. ATP + Itaconate + CoA <=> ADP + Orthophosphate + Itaconyl-CoA (R02404, EC 6.2.1.5). Catalysed by succinyl-CoA synthetase alpha subunit: A284_07380; succinyl-CoA synthetase beta subunit: sucC (A284_07385).

Compounds on the reference map, across all species:
Pyruvate; Acetyl-CoA; L-Glutamate; 2-Oxoglutarate; Acetate; Glyoxylate; Propanoyl-CoA; 2-Oxobutanoate; cis-Aconitate; Itaconate; Itaconyl-CoA; 4-Methylene-L-glutamate; (R)-Acetoin; (3S)-Citramalyl-CoA; 4-Methylene-L-glutamine; Mesaconate; 2-Methylmaleate; trans-Aconitate; (R)-2-Methylmalate; (S)-2-Methylmalate; 2-Hydroxyglutarate; Propanoyl phosphate; L-threo-3-Methylaspartate; (S)-2-Acetolactate; L-erythro-3-Methylmalyl-CoA; 2-Methylfumaryl-CoA; L-threo-3-Methylmalate; Methyloxaloacetate; D-threo-3-Methylmalate; D-erythro-3-Methylmalate; Parapyruvate; 4-Hydroxy-4-methylglutamate; 4-Methylene-2-oxoglutarate; 4-Methyl-L-glutamate; 2-Hydroxyparaconate

Related pathways:
  Glycolysis / Gluconeogenesis; Citrate cycle (TCA cycle); Alanine, aspartate and glutamate metabolism; Valine, leucine and isoleucine biosynthesis; Pyruvate metabolism; Propanoate metabolism; Nicotinate and nicotinamide metabolism
